Glutathione metabolism in unclassified Christensenellaceae-Catabacteriaceae (metagenomic species pangenome msp_0298)
Subsystem of Gut microbiome atlas model msp_0298, a genome-scale metabolic model of unclassified Christensenellaceae-Catabacteriaceae (metagenomic species pangenome msp_0298). It holds 3 reactions.
The model file names no subsystems; reactions are grouped by the subsystem or pathway that their identifiers have in BiGG, VMH, KEGG or MetaCyc, so a group may be only a fragment of its pathway.

reaction | equation | compartment | EC | gene rule | PMID
glutathione hydralase (periplasmic) | H2O + GSH ⇌ L-Glutamate + Cys-Gly | cytosol | 2.3.2.2, 3.4.11.4 | - | -
membrane alanyl aminopeptidase | H2O + Cys-Gly ⇌ Glycine + L-Cysteine | cytosol | 3.4.11.2, 3.4.11.1, 3.4.11.23, 3.4.13.3 | - | -
S-adenosylmethioninamine:cadaverine 3-aminopropyltransferase | S-Adenosylmethioninamine + Cadaverine → H+ + 5-Methylthioadenosine + Aminopropylcadaverine | cytosol | 2.5.1.16 | - | -